BnaCnng02030D targets
Brassica napus, PlantRegMap

Method: promoter motif matches that lie in conserved elements or pass the FunTFBS conservation filter

Targets with a functional binding site (FunTFBS) (86):
BnaC05g22560D, BnaC01g38380D, BnaA03g51200D, BnaAnng35580D, BnaC09g35410D, BnaC03g43010D, BnaC08g49360D, BnaC04g47680D, BnaA01g24460D, BnaA08g16740D, BnaA07g14360D, BnaA10g27410D, BnaC02g36290D, BnaA04g04920D, BnaC09g30830D, BnaA08g28800D, BNAC06G12190D, BnaCnng45920D, BnaC09g03660D, BnaA10g05180D, BnaAnng36170D, BnaC05g40690D, BnaCnng03740D, BnaCnng31610D, BnaCnng66890D,
BnaA06g34070D, BnaC03g48540D, BnaC04g54810D, BnaA08g16610D, BnaA04g12350D, BnaA09g21570D, BnaA09g04240D, BnaCnng71840D, BnaC02g36690D, BnaA06g37010D, BnaA06g02520D, BnaC04g14970D, BnaUnng05060D, BnaA05g09660D, BnaC06g32130D, BnaC01g41090D, BnaC01g07710D, BnaCnng02100D, BnaA05g36400D, BnaC04g32090D, BnaA09g39290D, BnaC08g03190D, BnaC09g35420D, BnaA05g01890D, BnaC03g35440D,
BnaC03g32140D, BnaA03g22030D, BnaC09g50380D, BnaC04g15350D, BNAC09G07310D, BnaA06g32620D, BnaA09g54760D, BnaC04g06730D, BnaC04g01600D, BnaA02g11510D, BnaA02g34990D, BnaA03g36020D, BnaA03g30130D, BnaA06g30350D, BnaC07g29960D, BnaC02g20460D, BnaA09g07390D, BnaC06g40890D, BnaA04g26990D, BnaC04g16690D, BnaA06g32610D, BnaC02g48700D, BnaA08g14210D, BnaA10g15120D, BnaC09g06730D,
BnaC04g17620D, BnaA08g18650D, BnaC09g30840D, BnaC08g24790D, BnaA03g35140D, BnaA04g08330D, BnaC06g42900D, BnaA01g30570D, BnaA03g43300D, BnaA03g37360D, BnaC04g21220D
